# Methane metabolism - Spermophilus citellus (European ground squirrel)
KEGG pathway scil00680
Organism: Spermophilus citellus (European ground squirrel)
The steps and any description are KEGG's general ones. This genome's genes are matched to them by orthology.
Only part of this genome's gene assignments is listed here.
Class: Metabolism > Energy metabolism

Methane is metabolized principally by methanotrophs and methanogens in the global carbon cycle. Methanotrophs consume methane as the only source of carbon, while methanogens produce methane as a metabolic byproduct. Methylotrophs, which are microorganisms that can obtain energy for growth by oxidizing one-carbon compounds, such as methanol and methane, are situated between methanotrophs and methanogens. Methanogens can obtain energy for growth by converting a limited number of substrates to methane under anaerobic conditions. Three types of methanogenic pathways are known: CO2 to methane, methanol to methane, and acetate to methane. Methanogens use 2-mercaptoethanesulfonate (CoM; coenzyme M) as the terminal methyl carrier in methanogenesis and have four enzymes for CoM biosynthesis. Coenzyme B-Coenzyme M heterodisulfide reductase (Hdr), requiring for the final reaction steps of methanogenic pathway, is divided into two types: cytoplasmic HdrABC in most methanogens and membrane-bound HdrED in Methanosarcina species. In methanotrophs and methyltrophs methane is oxidized to form formaldehyde, which is at the diverging point for further oxidation to CO2 for energy source and assimilation for biosynthesis. There are three pathways that convert formaldehyde to C2 or C3 compounds: serine pathway, ribulose monophosphate pathway, and xylulose monophosphate pathway. The first two pathways are found in prokaryotes and the third is found in yeast. As a special case of methylotrophs, various amines can be used as carbon sources in trimethylamine metabolism.

Reactions
- Acetate <=> Acetyl-CoA. ATP + Acetate + CoA <=> AMP + Diphosphate + Acetyl-CoA (R00235, EC 6.2.1.1). Catalysed by acetyl-CoA synthetase: ACSS1 (308647526), ACSS2 (308647915).
- Glycerone => Glycerone phosphate. ATP + Glycerone <=> ADP + Glycerone phosphate (R01011, EC 2.7.1.29). Catalysed by triose/dihydroxyacetone kinase / FAD-AMP lyase (cyclizing): TKFC (308658768).
- Glycerone phosphate <=> D-Fructose 1,6-bisphosphate. D-Fructose 1,6-bisphosphate <=> Glycerone phosphate + D-Glyceraldehyde 3-phosphate (R01068, EC 4.1.2.13). Catalysed by fructose-bisphosphate aldolase, class I: ALDOB (308634129), ALDOC (308636930), ALDOA (308650978).
- D-Fructose 6-phosphate => D-Fructose 1,6-bisphosphate. ATP + D-Fructose 6-phosphate <=> ADP + D-Fructose 1,6-bisphosphate (R00756, EC 2.7.1.11). Catalysed by 6-phosphofructokinase 1: PFKP (308651413), PFKL (308653026), PFKM (308657864).
- O-Phospho-L-serine => L-Serine. O-Phospho-L-serine + H2O <=> L-Serine + Orthophosphate (R00582, EC 3.1.3.3). Catalysed by phosphoserine phosphatase: LOC308649660 (308649660).
- 2-Phospho-D-glycerate <=> 3-Phospho-D-glycerate (R01518, EC 5.4.2.11). Catalysed by 2,3-bisphosphoglycerate-dependent phosphoglycerate mutase: PGAM1 (308633953), PGAM2 (308644423).
